One subsystem of AGORA2 Acidobacterium capsulatum ATCC 51196, a genome-scale metabolic model of Acidobacterium capsulatum ATCC 51196, version 2.01: 6 reactions and 12 genes.

reaction | equation | compartment | EC | gene rule | PMID
Acetoacetyl Coenzyme A:Acetate Coa-Transferase | Acetoacetate + ATP + CoA -> Acetoacetyl-CoA + AMP + Diphosphate | cytosol | 6.2.1.16 | (ACP_RS03925 or ACP_RS12885 or ACP_RS05540 or ACP_RS05530 or ACP_RS05500 or ACP_RS05525) and unknown gene | -
Methylmalonyl-CoA mutase | Succinyl-CoA <-> (R)-methylmalonyl-CoA(5-) | cytosol | 5.4.99.2 | ACP_RS01595 or ACP_RS09075 | -
methylmalonyl-CoA epimerase | (R)-methylmalonyl-CoA(5-) <-> (S)-methylmalonyl-CoA(5-) | cytosol | 5.1.99.1 | ACP_RS04875 | -
Acetate Coenzyme A Ligase (ADP-Forming) | ATP + CoA + Propionate -> ADP + phosphate + Propanoyl-CoA | cytosol | 6.2.1.13 | unknown gene and ACP_RS13390 | -
Phosphate acetyltransferase | phosphate + Propanoyl-CoA -> CoA + Propanoyl phosphate | cytosol | 2.3.1.8 | ACP_RS02345 | -
Propionate kinase | ADP + Propanoyl phosphate <-> ATP + Propionate | cytosol | 2.7.2.1 | ACP_RS10635 | -

Genes: ACP_RS03925, ACP_RS12885, ACP_RS05540, ACP_RS05530, ACP_RS05500, ACP_RS05525, ACP_RS13390, ACP_RS04875, ACP_RS01595, ACP_RS09075, ACP_RS10635, ACP_RS02345

Subsystem: Propanoate metabolism